A KEGG organism pathway
Organism: Enterococcus faecalis D32 (Prokaryotes > Bacteria > Bacilli > Enterococcus)
Projected from a reference pathway through KEGG orthologs, so not all of it need apply to this organism.

## Genes
- recJ (EFD32_1424): single-stranded-DNA-specific exonuclease RecJ [K07462; EC 3.1.-.-]
- ssb (EFD32_pB0053): single-stranded DNA-binding protein [K03111]
- EFD32_0008: single-stranded DNA-binding protein [K03111]
- EFD32_1932: single-strand binding protein [K03111]
- ssb (EFD32_1871): single-stranded DNA-binding protein [K03111]
- EFD32_0004: DNA replication and repair protein recF [K03629]
- EFD32_2027: DNA repair protein RecO [K03584]
- EFD32_2380: recombination protein RecR [K06187]
- EFD32_2743: recombination protein A [K03553]
- EFD32_0689: DNA polymerase I [K02335; EC 2.7.7.7]
- EFD32_0064: holliday junction DNA helicase RuvA [K03550]
- EFD32_0065: holliday junction DNA helicase RuvB [K03551; EC 5.6.2.4]
- EFD32_2685: ATP-dependent DNA helicase RecG [K03655; EC 5.6.2.4]
- EFD32_2221: exodeoxyribonuclease V alpha chain [K03581; EC 3.1.11.5]
- EFD32_0857: DNA polymerase III subunit alpha [K02337; EC 2.7.7.7]
- EFD32_2000: DNA polymerase III, alpha subunit, Gram-positive type [K03763; EC 2.7.7.7]
- EFD32_0002: DNA polymerase III, beta subunit [K02338; EC 2.7.7.7]
- EFD32_2394: DNA polymerase III, subunits gamma and tau [K02343; EC 2.7.7.7]
- EFD32_2063: DNA polymerase III, delta subunit [K02340; EC 2.7.7.7]
- EFD32_2376: DNA polymerase III subunit delta' [K02341; EC 2.7.7.7]
- EFD32_2353: DNA polymerase III, epsilon subunit, 3'-5' exonuclease family protein [K02342; EC 2.7.7.7]
- EFD32_2701: primosomal protein N [K04066; EC 5.6.2.4]

The pathway described above: Homologous recombination - Enterococcus faecalis D32
KEGG pathway efd03440
Class: Genetic Information Processing > Replication and repair
